MapMan bin: Protein homeostasis > ubiquitin-proteasome system > 26S proteasome > 20S core particle > beta-type components
Species: Petunia axillaris
Database: MapMan bin assignment (PLAZA 5.0)
Identifier: 19.2.5.1.2
Parent bin: Protein homeostasis > ubiquitin-proteasome system > 26S proteasome > 20S core particle
Child terms with annotated genes: Protein homeostasis > ubiquitin-proteasome system > 26S proteasome > 20S core particle > beta-type components > component beta type-1 (1); Protein homeostasis > ubiquitin-proteasome system > 26S proteasome > 20S core particle > beta-type components > component beta type-2 (2); Protein homeostasis > ubiquitin-proteasome system > 26S proteasome > 20S core particle > beta-type components > component beta type-3 (2); Protein homeostasis > ubiquitin-proteasome system > 26S proteasome > 20S core particle > beta-type components > component beta type-4 (2); Protein homeostasis > ubiquitin-proteasome system > 26S proteasome > 20S core particle > beta-type components > component beta type-5 (2); Protein homeostasis > ubiquitin-proteasome system > 26S proteasome > 20S core particle > beta-type components > component beta type-6 (1); Protein homeostasis > ubiquitin-proteasome system > 26S proteasome > 20S core particle > beta-type components > component beta type-7 (2)

Protein homeostasis > ubiquitin-proteasome system > 26S proteasome > 20S core particle > beta-type components > component beta type-1 (1):
Peaxi162Scf00320g00122

Protein homeostasis > ubiquitin-proteasome system > 26S proteasome > 20S core particle > beta-type components > component beta type-2 (2):
Peaxi162Scf00128g00530, Peaxi162Scf00128g00538

Protein homeostasis > ubiquitin-proteasome system > 26S proteasome > 20S core particle > beta-type components > component beta type-3 (2):
Peaxi162Scf00842g00320, Peaxi162Scf00156g00512

Protein homeostasis > ubiquitin-proteasome system > 26S proteasome > 20S core particle > beta-type components > component beta type-4 (2):
Peaxi162Scf00092g00321, Peaxi162Scf00245g00914

Protein homeostasis > ubiquitin-proteasome system > 26S proteasome > 20S core particle > beta-type components > component beta type-5 (2):
Peaxi162Scf01227g00031, Peaxi162Scf00858g00310

Protein homeostasis > ubiquitin-proteasome system > 26S proteasome > 20S core particle > beta-type components > component beta type-6 (1):
Peaxi162Scf00008g03318

Protein homeostasis > ubiquitin-proteasome system > 26S proteasome > 20S core particle > beta-type components > component beta type-7 (2):
Peaxi162Scf00299g00233, Peaxi162Scf00351g00316
